PpGpp biosynthesis in Pseudomonas reidholzensis

Class: Purine metabolism. Proteins placed by automatic annotation (unreviewed entries).

Sub-pathway: ppGpp from GDP
Step 1 of 1: guanosine-3',5'-bis(diphosphate) 3'-diphosphatase (EC 3.1.7.2). Genes: spoT (CCOS865_00218, A0A383RLM4)
  guanosine 3',5'-bis(diphosphate) + H2O = GDP + diphosphate + H(+) [RHEA:14253]
